O-Antigen nucleotide sugar biosynthesis - Flaviflexus salsibiostraticola
KEGG pathway fsl00541
Organism: Flaviflexus salsibiostraticola (Prokaryotes > Bacteria > Actinomycetota > Flaviflexus)
Projected from a reference pathway through KEGG orthologs, so not all of it need apply to this organism.
Class: Metabolism > Glycan biosynthesis and metabolism

## dTDP-L-Rha biosynthesis, Glc-1P => dTDP-L-Rha (module M00793, complete in this genome)
1) D-Glucose 1-phosphate => dTDP-glucose. dTTP + D-Glucose 1-phosphate <=> Diphosphate + dTDP-glucose (R02328, EC 2.7.7.24). Catalysed by glucose-1-phosphate thymidylyltransferase: rfbA (EJO69_11570).
2) dTDP-glucose => dTDP-4-oxo-6-deoxy-D-glucose. dTDP-glucose <=> dTDP-4-oxo-6-deoxy-D-glucose + H2O (R06513, EC 4.2.1.46). Catalysed by dTDP-glucose 4,6-dehydratase: rfbB (EJO69_11355).
3) dTDP-4-oxo-6-deoxy-D-glucose <=> dTDP-4-dehydro-beta-L-rhamnose (R06514, EC 5.1.3.13). Catalysed by dTDP-4-dehydrorhamnose 3,5-epimerase: EJO69_11560; dTDP-4-dehydrorhamnose 3,5-epimerase/reductase: EJO69_02195.
4) dTDP-4-dehydro-beta-L-rhamnose => dTDP-L-rhamnose. dTDP-L-rhamnose + NADP+ <=> dTDP-4-dehydro-beta-L-rhamnose + NADPH + H+ (R02777, EC 1.1.1.133). Catalysed by dTDP-4-dehydrorhamnose reductase: rfbD (EJO69_11565); dTDP-4-dehydrorhamnose 3,5-epimerase/reductase: EJO69_02195.

## UDP-GalNAcA biosynthesis, UDP-GlcNAc => UDP-GalNAcA (module M01036, partly present)
1) UDP-N-acetyl-alpha-D-glucosamine => UDP-N-acetyl-2-amino-2-deoxy-D-glucuronate. UDP-N-acetyl-alpha-D-glucosamine + 2 NAD+ + H2O <=> UDP-N-acetyl-2-amino-2-deoxy-D-glucuronate + 2 NADH + 2 H+ (R00421, EC 1.1.1.136). Catalysed by UDP-N-acetyl-D-glucosamine/UDP-N-acetyl-D-galactosamine dehydrogenase: EJO69_02115.
2) UDP-N-acetyl-2-amino-2-deoxy-D-glucuronate <=> UDP-N-acetyl-D-galactosaminuronic acid. Reaction R08706. No gene is listed for this step.
3) From the substrate of step 1: UDP-N-acetyl-alpha-D-glucosamine => UDP-N-acetyl-D-galactosamine. Reaction R00418. No gene is listed for this step.
4) UDP-N-acetyl-D-galactosamine => UDP-N-acetyl-D-galactosaminuronic acid. UDP-N-acetyl-D-galactosamine + 2 NAD+ + H2O <=> UDP-N-acetyl-D-galactosaminuronic acid + 2 NADH + 2 H+ (R06894, EC 1.1.1.-). Catalysed by UDP-N-acetyl-D-glucosamine/UDP-N-acetyl-D-galactosamine dehydrogenase: EJO69_02115.

## Further reactions
UDP-glucose => UDP-glucuronate. UDP-glucose + H2O + 2 NAD+ <=> UDP-glucuronate + 2 NADH + 2 H+ (R00286, EC 1.1.1.22). Catalysed by UDPglucose 6-dehydrogenase: EJO69_11360.
UDP-2-acetamido-3-amino-2,3-dideoxy-alpha-D-glucuronate => UDP-2,3-diacetamido-2,3-dideoxy-alpha-D-glucuronate. Acetyl-CoA + UDP-2-acetamido-3-amino-2,3-dideoxy-alpha-D-glucuronate <=> CoA + UDP-2,3-diacetamido-2,3-dideoxy-alpha-D-glucuronate (R10100, EC 2.3.1.201). Catalysed by UDP-2-acetamido-3-amino-2,3-dideoxy-glucuronate N-acetyltransferase: EJO69_11385, EJO69_00875.
UDP-N-acetyl-alpha-D-glucosamine <=> UDP-N-acetyl-D-mannosamine (R00420, EC 5.1.3.14). Catalysed by UDP-N-acetylglucosamine 2-epimerase (non-hydrolysing): EJO69_11420.
D-Mannose 1-phosphate <=> GDP-mannose. GTP + D-Mannose 1-phosphate <=> Diphosphate + GDP-mannose (R00885, EC 2.7.7.13). Catalysed by mannose-1-phosphate guanylyltransferase: EJO69_04585.
D-Glucose 1-phosphate <=> UDP-glucose. UTP + D-Glucose 1-phosphate <=> Diphosphate + UDP-glucose (R00289, EC 2.7.7.9). Catalysed by UTP--glucose-1-phosphate uridylyltransferase: EJO69_01575.
N-Acetyl-alpha-D-glucosamine 1-phosphate => UDP-N-acetyl-alpha-D-glucosamine. UTP + N-Acetyl-alpha-D-glucosamine 1-phosphate <=> Diphosphate + UDP-N-acetyl-alpha-D-glucosamine (R00416, EC 2.7.7.23). Catalysed by bifunctional UDP-N-acetylglucosamine pyrophosphorylase / glucosamine-1-phosphate N-acetyltransferase: EJO69_10470.

## Other genes on the map
galE (EJO69_11445): UDP-glucose 4-epimerase GalE [K01784; EC 5.1.3.2]
EJO69_11520: NAD-dependent epimerase/dehydratase family protein [K01784; EC 5.1.3.2]
EJO69_02110: NAD-dependent epimerase/dehydratase family protein [K01784; EC 5.1.3.2]
EJO69_09970: NAD-dependent epimerase/dehydratase family protein [K01784; EC 5.1.3.2]
manA (EJO69_09630): mannose-6-phosphate isomerase, class I [K01809; EC 5.3.1.8]
EJO69_04545: phospho-sugar mutase [K01840; EC 5.4.2.8]

## Modules complete in this genome
dTDP-L-Rha biosynthesis, Glc-1P => dTDP-L-Rha (M00793)
